# Chromatin organisation > post-translational histone modification > histone arginine methylation > TDRD3-TOP3B methyl-arginine reader complex

Organism: Chara braunii
Source: MapMan bin assignment (PLAZA 5.0)

Chromatin organisation > post-translational histone modification > histone arginine methylation > TDRD3-TOP3B methyl-arginine reader complex > reader component TDRD3 (1):
CBR_g41660

Identifier: 12.3.4.3
Parent bin: Chromatin organisation > post-translational histone modification > histone arginine methylation
Child terms with annotated genes: Chromatin organisation > post-translational histone modification > histone arginine methylation > TDRD3-TOP3B methyl-arginine reader complex > reader component TDRD3 (1)
